Cell cycle organisation > cytokinesis > endoplasmic reticulum (ER) reorganisation > ER tubulae formation factor (RHD3/RL)
Sorghum bicolor, MapMan bin assignment (PLAZA 5.0)

Identifier: 13.4.5.2
Parent bin: Cell cycle organisation > cytokinesis > endoplasmic reticulum (ER) reorganisation

Genes assigned to this bin (4):
LOC8062662, LOC8076660, LOC8078209, LOC8084550
